MapMan bin: Cell cycle organisation > DNA replication > maturation > ribonuclease H2 complex > subunit C
Species: Solanum lycopersicum
Database: MapMan bin assignment (PLAZA 5.0)
Identifier: 13.2.4.1.3
Parent bin: Cell cycle organisation > DNA replication > maturation > ribonuclease H2 complex

Genes assigned to this bin (1):
- LOC101254055 (uncharacterized protein C12B10.15c)
